# Protein biosynthesis > mRNA quality control > Exon Junction complex (EJC) > peripheral components > component SRm160

Organism: Miscanthus sinensis
Source: MapMan bin assignment (PLAZA 5.0)

Genes assigned to this bin (2):
- Misin01G401500
- Misin02G414400

Identifier: 17.3.1.2.2
Parent bin: Protein biosynthesis > mRNA quality control > Exon Junction complex (EJC) > peripheral components
